Organism: Medicago truncatula
Source: MapMan bin assignment (PLAZA 5.0)

Genes assigned to this bin (1):
- Medtr3g052850

MapMan bin: Amino acid metabolism > biosynthesis > glutamate family > histidine > imidazoleglycerol-phosphate synthase
Identifier: 4.1.1.2.5
Parent bin: Amino acid metabolism > biosynthesis > glutamate family > histidine
